Organism: Flavobacterium micromati. Proteins placed by automatic annotation (unreviewed entries).

Sub-pathway: L-alanine and anthranilate from L-kynurenine
Step 1 of 1: kynureninase (EC 3.7.1.3). Genes: kynU (SAMN05444372_10121, A0A1M5F9B9)
  L-kynurenine + H2O = anthranilate + L-alanine + H(+) [RHEA:16813]
  3-hydroxy-L-kynurenine + H2O = 3-hydroxyanthranilate + L-alanine + H(+) [RHEA:25143]

Pathway: L-kynurenine degradation (amino-acid degradation) in Flavobacterium micromati.
